Organism: Acetivibrio straminisolvens JCM 21531. Proteins placed by automatic annotation (unreviewed entries).

Sub-pathway: L-histidine from 5-phospho-alpha-D-ribose 1-diphosphate
Step 1 of 9: ATP phosphoribosyltransferase (EC 2.4.2.17). Genes: hisG (JCM21531_1731, W4V532)
  1-(5-phospho-beta-D-ribosyl)-ATP + diphosphate = 5-phospho-alpha-D-ribose 1-diphosphate + ATP [RHEA:18473]
Step 3 of 9: phosphoribosyl-AMP cyclohydrolase (EC 3.5.4.19); phosphoribosyl-ATP diphosphatase (EC 3.6.1.31). Genes: hisI (JCM21531_1741, W4V541)
  1-(5-phospho-beta-D-ribosyl)-5'-AMP + H2O = 1-(5-phospho-beta-D-ribosyl)-5-[(5-phospho-beta-D-ribosylamino)methylideneamino]imidazole-4-carboxamide [RHEA:20049]
  1-(5-phospho-beta-D-ribosyl)-ATP + H2O = 1-(5-phospho-beta-D-ribosyl)-5'-AMP + diphosphate + H(+) [RHEA:22828]
Step 4 of 9: 1-(5-phosphoribosyl)-5-[(5-phosphoribosylamino)methylideneamino]imidazole-4-carboxamide isomerase (EC 5.3.1.16). Genes: hisA (JCM21531_1739, W4V6D0)
  1-(5-phospho-beta-D-ribosyl)-5-[(5-phospho-beta-D-ribosylamino)methylideneamino]imidazole-4-carboxamide = 5-[(5-phospho-1-deoxy-D-ribulos-1-ylimino)methylamino]-1-(5-phospho-beta-D-ribosyl)imidazole-4-carboxamide [RHEA:15469]
Step 5 of 9: imidazole glycerol-phosphate synthase (EC 4.3.2.10). Genes: hisF (JCM21531_1740, W4V4D1)
  5-[(5-phospho-1-deoxy-D-ribulos-1-ylimino)methylamino]-1-(5-phospho-beta-D-ribosyl)imidazole-4-carboxamide + L-glutamine = D-erythro-1-(imidazol-4-yl)glycerol 3-phosphate + 5-amino-1-(5-phospho-beta-D-ribosyl)imidazole-4-carboxamide + L-glutamate + H(+) [RHEA:24793]
Step 5 of 9: imidazole glycerol-phosphate synthase (EC 4.3.2.10); glutaminase (EC 3.5.1.2). Genes: JCM21531_1738 (W4V661)
  5-[(5-phospho-1-deoxy-D-ribulos-1-ylimino)methylamino]-1-(5-phospho-beta-D-ribosyl)imidazole-4-carboxamide + L-glutamine = D-erythro-1-(imidazol-4-yl)glycerol 3-phosphate + 5-amino-1-(5-phospho-beta-D-ribosyl)imidazole-4-carboxamide + L-glutamate + H(+) [RHEA:24793]
  L-glutamine + H2O = L-glutamate + NH4(+) [RHEA:15889]
Step 6 of 9: imidazoleglycerol-phosphate dehydratase (EC 4.2.1.19). Genes: hisB (JCM21531_1736, W4V536)
  D-erythro-1-(imidazol-4-yl)glycerol 3-phosphate = 3-(imidazol-4-yl)-2-oxopropyl phosphate + H2O [RHEA:11040]
Step 8 of 9: histidinol-phosphatase (EC 3.1.3.15). Genes: JCM21531_2511 (W4V6J2)
  L-histidinol phosphate + H2O = L-histidinol + phosphate [RHEA:14465]

Pathway: L-histidine biosynthesis (amino-acid biosynthesis) in Acetivibrio straminisolvens JCM 21531.
